A KEGG organism pathway
Organism: Vulpes lagopus (Arctic fox) (Eukaryotes > Animals > Mammals > Carnivora)
Projected from a reference pathway through KEGG orthologs, so not all of it need apply to this organism.

Interactions and regulation (reference wiring, genes placed by orthology)
  CSF1 activates CSF1R.
  CSF1R indirectly activates GRB2 and PIK3R2 group (PIK3R2, PIK3R1, PIK3CA, PIK3CB, PIK3CD, 121481416 [PIK3R1_2_3]).
  GRB2 indirectly activates MAPK1/MAPK3.
  PIK3R2 group indirectly activates AKT2 group (AKT2, AKT3, AKT1, 121482375 [AKT]).
  IFNG activates IFNGR1/IFNGR2.
  IFNGR1/IFNGR2 indirectly activates STAT1.
  STAT1 indirectly inhibits TRAF6/TRAF2.
  TRAF6/TRAF2 activates the complex of MAP3K7 + TAB1/TAB2.
  TRAF6/TRAF2 binds LCK/FYN and GAB2.
  TRAF6/TRAF2 indirectly activates RAC1/121479474 [RAC1] and MAP3K14.
  LCK/FYN indirectly activates PIK3R2 group.
  MAP3K14 activates CHUK by phosphorylation.
  CHUK activates NFKB2 by phosphorylation.
  NFKB2 induces expression of NFATC1 and IFNB1.
  GAB2 binds PLCG2.
  RAC1/121479474 [RAC1] activates NOX1 group (NOX1, NCF2, NCF1, NCF4, 121500490 [CYBA]).
  IL1A/IL1B activates IL1R1.
  IL1R1 indirectly activates TRAF6/TRAF2.
  CYLD inhibits TRAF6/TRAF2.
  CYLD binds SQSTM1.
  SQSTM1 binds TRAF6/TRAF2.
  TNF activates TNFRSF1A.
  TNFRSF1A activates TRAF6/TRAF2.
  TGFB1/TGFB2 activates TGFBR1/TGFBR2.
  TNFRSF11B inhibits TNFSF11.
  TNFSF11 activates TNFRSF11A.
  TNFRSF11A activates TRAF6/TRAF2.
  TNFRSF11A indirectly activates BTK/TEC.
  TNFRSF11A indirectly activates FCGR1A/FCGR2B/121501273 [FCGR3] and TYROBP by phosphorylation.
  BTK/TEC activates PLCG2 by phosphorylation.
  BTK/TEC binds BLNK/LCP2.
  BLNK/LCP2 binds PLCG2.
  FHL2 inhibits TRAF6/TRAF2.
  MAP3K7 indirectly activates MAP2K1, MAP2K6 and MAP2K7 by phosphorylation.
  MAP3K7 activates IKBKB by phosphorylation.
  IKBKB phosphorylates NFKBIA.
  NFKBIA dissociates from NFKB1/RELA.
  NFKB1/RELA induces expression of NFATC1 and IFNB1.
  MAP2K6 activates MAPK14 group (MAPK14, MAPK13, MAPK11, MAPK12) by phosphorylation.
  MAPK14 group activates FOS group (FOS, FOSL1, FOSL2, FOSB, JUN, JUND, JUNB) by phosphorylation.
  FOS group induces expression of NFATC1, IFNB1, CTSK, ACP5, CALCR and ITGB3.
  MAP2K7 activates MAPK8/MAPK10/MAPK9 by phosphorylation.
  MAPK8/MAPK10/MAPK9 activates FOS group by phosphorylation.
  The complex of OSCAR group (OSCAR, LILRA5, 121481437 [LILR], 121484308 [LILR], 121484309 [LILR], 121484312 [LILR]) + FCGR1A/FCGR2B/121501273 [FCGR3] binds SYK.
  SYK activates BLNK/LCP2 by phosphorylation.
  The complex of TREM2 group (TREM2, SIRPA, 121477853 [SIRPA_B1_G], 121477854 [SIRPA_B1_G], 121477855 [SIRPA_B1_G], 121478129 [SIRPA_B1_G], 121478418 [SIRPA_B1_G]) + TYROBP binds SYK.
  Hydrogen peroxide indirectly activates MAPK14 group and MAPK8/MAPK10/MAPK9.
  PPP3CB group (PPP3CB, PPP3CA, PPP3CC, PPP3R1, PPP3R2) activates NFATC1 by dephosphorylation.
  NFATC1 induces expression of CTSK, ACP5, CALCR and ITGB3.
  IFNB1 activates IFNAR1/IFNAR2.
  IFNAR1/IFNAR2 binds JAK1/TYK2.
  JAK1/TYK2 activates STAT1/STAT2 by phosphorylation.
  STAT1/STAT2 binds IRF9.
  IRF9 indirectly inhibits FOS.
  SOCS1/SOCS3 binds JAK1/TYK2.
  CAMK4 activates CREB1 by phosphorylation.
  CREB1 induces expression of CTSK, ACP5, CALCR, ITGB3 and FOS.
  PPARG induces expression of FOS.

Genes
  PIK3CA (121477352): phosphatidylinositol 4,5-bisphosphate 3-kinase catalytic subunit alpha isoform [K00922; EC 2.7.1.153]
  PIK3CB (121478805): phosphatidylinositol 4,5-bisphosphate 3-kinase catalytic subunit beta isoform [K00922; EC 2.7.1.153]
  PIK3CD (121499678): phosphatidylinositol 4,5-bisphosphate 3-kinase catalytic subunit delta isoform isoform X1 [K00922; EC 2.7.1.153]
  CTSK (121490825): cathepsin K [K01371; EC 3.4.22.38]
  NFKB1 (121492781): nuclear factor NF-kappa-B p105 subunit isoform X1 [K02580]
  121481416: phosphoinositide-3-kinase regulatory subunit alpha/beta/delta [K02649]
  PIK3R2 (121494738): phosphatidylinositol 3-kinase regulatory subunit beta [K02649]
  PIK3R1 (121496480): phosphatidylinositol 3-kinase regulatory subunit alpha isoform X1 [K02649]
  TNF (121500453): tumor necrosis factor [K03156]
  TNFRSF1A (121480007): tumor necrosis factor receptor superfamily member 1A isoform X1 [K03158]
  TRAF2 (121473786): TNF receptor-associated factor 2 isoform X1 [K03173; EC 2.3.2.27]
  TRAF6 (121471306): TNF receptor-associated factor 6 [K03175; EC 2.3.2.27]
  PPP3CB (121488319): serine/threonine-protein phosphatase 2B catalytic subunit beta isoform isoform X1 [K04348; EC 3.1.3.16]
  PPP3CA (121493459): serine/threonine-protein phosphatase 2B catalytic subunit alpha isoform isoform X1 [K04348; EC 3.1.3.16]
  PPP3CC (121497400): serine/threonine-protein phosphatase 2B catalytic subunit gamma isoform isoform X1 [K04348; EC 3.1.3.16]
  GRB2 (121473934): growth factor receptor-bound protein 2 [K04364]
  MAP2K1 (121484067): dual specificity mitogen-activated protein kinase kinase 1 isoform X1 [K04368; EC 2.7.12.2]
  MAPK1 (121475510): mitogen-activated protein kinase 1 [K04371; EC 2.7.11.24]
  MAPK3 (121486545): mitogen-activated protein kinase 3 [K04371; EC 2.7.11.24]
  FOS (121493811): proto-oncogene c-Fos [K04379]
  IL1A (121491336): interleukin-1 alpha [K04383]
  IL1R1 (121490366): interleukin-1 receptor type 1 isoform X1 [K04386]
  TGFBR2 (121478523): TGF-beta receptor type-2 isoform X1 [K04388; EC 2.7.11.30]
  121479474: ras-related C3 botulinum toxin substrate 1-like [K04392]
  RAC1 (121486443): ras-related C3 botulinum toxin substrate 1 isoform X1 [K04392]
  TAB1 (121490803): TAK1-binding protein 1 [K04403]
  TAB2 (121482257): TAK1-binding protein 2 [K04404]
  MAP3K7 (121496257): mitogen-activated protein kinase kinase kinase 7 isoform X1 [K04427; EC 2.7.11.25]
  MAP2K7 (121495379): dual specificity mitogen-activated protein kinase kinase 7 isoform X1 [K04431; EC 2.7.12.2]
  MAP2K6 (121473314): dual specificity mitogen-activated protein kinase kinase 6 isoform X1 [K04433; EC 2.7.12.2]
  MAPK8 (121482830): mitogen-activated protein kinase 8 isoform X1 [K04440; EC 2.7.11.24]
  MAPK10 (121493739): mitogen-activated protein kinase 10 isoform X1 [K04440; EC 2.7.11.24]
  MAPK9 (121494640): mitogen-activated protein kinase 9 isoform X1 [K04440; EC 2.7.11.24]
  MAPK14 (121482054): mitogen-activated protein kinase 14 isoform X1 [K04441; EC 2.7.11.24]
  MAPK13 (121485950): mitogen-activated protein kinase 13 isoform X1 [K04441; EC 2.7.11.24]
  MAPK11 (121491672): mitogen-activated protein kinase 11 isoform X1 [K04441; EC 2.7.11.24]
  MAPK12 (121491673): mitogen-activated protein kinase 12 isoform X1 [K04441; EC 2.7.11.24]
  NFATC1 (121481950): nuclear factor of activated T-cells, cytoplasmic 1 isoform X1 [K04446]
  JUN (121500205): transcription factor AP-1 [K04448]
  JUND (121495943): transcription factor jun-D [K04449]
  AKT2 (121482033): RAC-beta serine/threonine-protein kinase [K04456; EC 2.7.11.1]
  121482375: LOW QUALITY PROTEIN: RAC-gamma serine/threonine-protein kinase-like [K04456; EC 2.7.11.1]
  AKT3 (121488903): RAC-gamma serine/threonine-protein kinase isoform X1 [K04456; EC 2.7.11.1]
  AKT1 (121493415): RAC-alpha serine/threonine-protein kinase [K04456; EC 2.7.11.1]
  MAP3K14 (121473037): mitogen-activated protein kinase kinase kinase 14 [K04466; EC 2.7.11.25]
  CHUK (121484113): inhibitor of nuclear factor kappa-B kinase subunit alpha isoform X1 [K04467; EC 2.7.11.10]
  NFKB2 (121484137): nuclear factor NF-kappa-B p100 subunit isoform X1 [K04469]
  FOSL1 (121472305): fos-like antigen 1 [K04502]
  IL1B (121490494): interleukin-1 beta [K04519]
  CALCR (121474819): calcitonin receptor [K04576]
  TGFBR1 (121495382): TGF-beta receptor type-1 isoform X1 [K04674; EC 2.7.11.30]
  IFNG (121491993): interferon gamma [K04687]
  IRF9 (121493250): LOW QUALITY PROTEIN: interferon regulatory factor 9 [K04693]
  SOCS1 (121487606): suppressor of cytokine signaling 1 [K04694]
  SOCS3 (121474160): suppressor of cytokine signaling 3 [K04696]
  NFKBIA (121493914): NF-kappa-B inhibitor alpha [K04734]
  RELA (121471268): transcription factor p65 isoform X1 [K04735]
  ITPR1 (121495032): inositol 1,4,5-trisphosphate receptor type 1 isoform X1 [K04958]
  ITPR2 (121479635): inositol 1,4,5-trisphosphate receptor type 2 isoform X1 [K04959]
  ITPR3 (121479576): inositol 1,4,5-trisphosphate receptor type 3 isoform X1 [K04960]
  CSF1R (121487635): macrophage colony-stimulating factor 1 receptor [K05090; EC 2.7.10.1]
  IFNAR1 (121479467): interferon alpha/beta receptor 1 [K05130]
  IFNAR2 (121479519): interferon alpha/beta receptor 2 isoform X1 [K05131]
  IFNGR1 (121485259): interferon gamma receptor 1 [K05132]
  IFNGR2 (121479429): interferon gamma receptor 2 isoform X1 [K05133]
  TNFRSF11A (121481946): tumor necrosis factor receptor superfamily member 11A isoform X1 [K05147]
  TNFRSF11B (121498457): tumor necrosis factor receptor superfamily member 11B [K05148]
  IFNB1 (121494639): interferon beta [K05415]
  CSF1 (121487528): macrophage colony-stimulating factor 1 isoform X1 [K05453]
  TNFSF11 (121477078): tumor necrosis factor ligand superfamily member 11 [K05473]
  FYN (121489350): tyrosine-protein kinase Fyn isoform X1 [K05703; EC 2.7.10.2]
  ATP2A3 (121473526): sarcoplasmic/endoplasmic reticulum calcium ATPase 3 isoform X1 [K05853; EC 7.2.2.10]
  ATP2A2 (121475557): sarcoplasmic/endoplasmic reticulum calcium ATPase 2 [K05853; EC 7.2.2.10]
  ATP2A1 (121486620): sarcoplasmic/endoplasmic reticulum calcium ATPase 1 [K05853; EC 7.2.2.10]
  SYK (121485752): tyrosine-protein kinase SYK isoform X1 [K05855; EC 2.7.10.2]
  LCK (121497458): tyrosine-protein kinase Lck isoform X1 [K05856; EC 2.7.10.2]
  PLCG2 (121500177): 1-phosphatidylinositol 4,5-bisphosphate phosphodiesterase gamma-2 [K05859; EC 3.1.4.11]
  CAMK4 (121489316): calcium/calmodulin-dependent protein kinase type IV isoform X1 [K05869; EC 2.7.11.17]
  CREB1 (121480493): cyclic AMP-responsive element-binding protein 1 isoform X1 [K05870]
  PPP3R1 (121490871): calcineurin subunit B type 1 [K06268]
  PPP3R2 (121495449): calcineurin subunit B type 2 [K06268]
  121501273: low affinity immunoglobulin gamma Fc region receptor III-like isoform X1 [K06463]
  ITGB3 (121473834): integrin beta-3 isoform X1 [K06493]
  FCGR1A (121491076): high affinity immunoglobulin gamma Fc receptor I isoform X1 [K06498]
  LILRA5 (121478661): leukocyte immunoglobulin-like receptor subfamily A member 5 [K06512]
  121481437: leukocyte immunoglobulin-like receptor subfamily A member 6 isoform X1 [K06512]
  121484308: leukocyte immunoglobulin-like receptor subfamily B member 3 isoform X1 [K06512]
  121484309: leukocyte immunoglobulin-like receptor subfamily B member 3 isoform X1 [K06512]
  121484312: leukocyte immunoglobulin-like receptor subfamily A member 6 [K06512]
  121477853: signal-regulatory protein beta-1-like [K06551]
  121477854: tyrosine-protein phosphatase non-receptor type substrate 1-like [K06551]
  121477855: signal-regulatory protein beta-1-like [K06551]
  SIRPA (121477957): tyrosine-protein phosphatase non-receptor type substrate 1 isoform X1 [K06551]
  121478129: signal-regulatory protein beta-1-like isoform X1 [K06551]
  121478418: signal-regulatory protein beta-1-like [K06551]
  IKBKB (121489510): inhibitor of nuclear factor kappa-B kinase subunit beta isoform X1 [K07209; EC 2.7.11.10]
  IKBKG (121482779): NF-kappa-B essential modulator isoform X1 [K07210]
  LCP2 (121488106): lymphocyte cytosolic protein 2 [K07361]
  TEC (121474130): tyrosine-protein kinase Tec [K07364; EC 2.7.10.2]
  BTK (121482285): tyrosine-protein kinase BTK [K07370; EC 2.7.10.2]
  BLNK (121482456): B-cell linker protein [K07371]
  TYROBP (121484864): TYRO protein tyrosine kinase binding protein [K07992]
  NOX1 (121483370): NADPH oxidase 1 isoform X1 [K08008]
  121500490: cytochrome b-245, alpha polypeptide [K08009]
  NCF2 (121497814): neutrophil cytosolic factor 2 [K08010]
  NCF1 (121486236): neutrophil cytosolic factor 1 [K08011]
  NCF4 (121490542): neutrophil cytosolic factor 4 [K08012]
  GAB2 (121476389): GRB2-associated-binding protein 2 [K08091]
  PPARG (121494412): peroxisome proliferator-activated receptor gamma isoform X1 [K08530]
  CYLD (121497094): ubiquitin carboxyl-terminal hydrolase CYLD isoform X1 [K08601; EC 3.4.19.12]
  JUNB (121496260): transcription factor jun-B [K09028]
  FOSB (121485668): protein fosB [K09029]
  FOSL2 (121490792): fos-like antigen 2 [K09030]
  SPI1 (121501353): transcription factor PU.1 [K09438]
  MITF (121495017): microphthalmia-associated transcription factor [K09455]
  JAK1 (121499401): tyrosine-protein kinase JAK1 [K11217; EC 2.7.10.2]
  TYK2 (121495696): non-receptor tyrosine-protein kinase TYK2 isoform X1 [K11219; EC 2.7.10.2]
  STAT1 (121480638): signal transducer and activator of transcription 1-alpha/beta [K11220]
  STAT2 (121491356): signal transducer and activator of transcription 2 isoform X1 [K11221]
  FCGR2B (121472254): low affinity immunoglobulin gamma Fc region receptor II-b isoform X1 [K12560]
  TGFB1 (121485274): transforming growth factor beta-1 proprotein isoform X1 [K13375]
  TGFB2 (121471376): transforming growth factor beta-2 proprotein isoform X1 [K13376]
  OSCAR (121484313): osteoclast-associated immunoglobulin-like receptor [K14377]
  TREM2 (121497396): triggering receptor expressed on myeloid cells 2 [K14378]
  ACP5 (121494226): tartrate-resistant acid phosphatase type 5 [K14379; EC 3.1.3.2]
  FHL2 (121490662): four and a half LIM domains protein 2 [K14380]
  SQSTM1 (121494449): sequestosome-1 isoform X1 [K14381]
  NFATC2 (121478169): nuclear factor of activated T-cells, cytoplasmic 2 isoform X1 [K17332]
  TMEM64 (121498896): transmembrane protein 64 [K26770]

The pathway described above: Osteoclast differentiation - Vulpes lagopus (Arctic fox)
KEGG pathway vlg04380
Class: Organismal Systems > Development and regeneration
